# Adenine and Adenosine Salvage I (PW499530)

Organism: Barnesiella intestinihominis YIT 11860
Category: Metabolic
Propagated by homology from PW002069

## Description
The salvage of adenine begins with adenine being transporter into the cytosol through a adeP hydrogen symporter. Once in the cytosol adenine is degraded by reacting with a ribose-1-phosphate through an adenosine phosphorylase resulting in the release of a phosphate and adenosine. Adenosine is then deaminated by reacting with water, a hydrogen ion and an adenosine deaminase resulting in the release of an ammonium and a inosine . Inosine then reacts with a phosphate through a inosine phosphorylase resulting in the release of a ribose 1-phosphate and a hypoxanthine. Hypoxanthine reacts with a PRPP through a hypoxanthine phosphoribosyltransferase resulting in the release of a pyrophosphate and a IMP molecule.

## Proteins
Sulfate permease; S-adenosylmethionine:tRNA ribosyltransferase-isomerase; uridine phosphorylase; Orotate phosphoribosyltransferase

## Genes in the diagram
HMPREF9448_02563, queA, HMPREF9448_00627, pyrE

## Compounds and other labels in the diagram
Adenine; Adenosine; Ammonium; Hydrogen Ion; Hypoxanthine; Inosine; Inosinic acid; orotate phosphoribosyltransferase; Phosphate; Phosphoribosyl pyrophosphate; Pyrophosphate; Ribose 1-phosphate; Water